D-Amino acid metabolism - Candida albicans
KEGG pathway cal00470
Organism: Candida albicans (Eukaryotes > Fungi > Ascomycetes > Pichiomycetes)
Genes are placed on KEGG's reference pathway by orthology. The organism may not use every step.
Class: Metabolism > Metabolism of other amino acids

Reactions:
cis-4-Hydroxy-D-proline => 1-Pyrroline-4-hydroxy-2-carboxylate. cis-4-Hydroxy-D-proline + Oxygen <=> 1-Pyrroline-4-hydroxy-2-carboxylate + Hydrogen peroxide (R04221, EC 1.4.3.3). Catalysed by D-amino-acid oxidase: DAO1 (CAALFM_C103670CA), DAO2 (CAALFM_C403380CA), IFG3 (CAALFM_C500450CA).
D-Arginine => D-Ornithine. D-Arginine + H2O <=> D-Ornithine + Urea (R02458, EC 3.5.3.10). Catalysed by guanidinobutyrase / D-arginase: AFP99 (CAALFM_C304200WA), CaO19.3418 (CAALFM_C601680CA).
D-Ornithine => 5-Amino-2-oxopentanoic acid. D-Ornithine + H2O + Oxygen <=> 5-Amino-2-oxopentanoic acid + Ammonia + Hydrogen peroxide (R02457, EC 1.4.3.3). Catalysed by D-amino-acid oxidase: DAO1, DAO2, IFG3.
D-Arginine => 5-Guanidino-2-oxopentanoate. D-Arginine + H2O + Oxygen <=> 5-Guanidino-2-oxopentanoate + Ammonia + Hydrogen peroxide (R02923, EC 1.4.3.3). Catalysed by D-amino-acid oxidase: DAO1, DAO2, IFG3.
D-Phenylalanine => N-Acetyl-D-phenylalanine. Acetyl-CoA + D-Phenylalanine <=> CoA + N-Acetyl-D-phenylalanine (R03903, EC 2.3.1.36). Catalysed by D-amino-acid N-acetyltransferase: HPA2 (CAALFM_C600140CA).
D-Proline => 1-Pyrroline-2-carboxylate. D-Proline + Oxygen <=> 1-Pyrroline-2-carboxylate + Hydrogen peroxide (R02894, EC 1.4.3.3). Catalysed by D-amino-acid oxidase: DAO1, DAO2, IFG3.

Compounds on the reference map, across all species:
Pyruvate; L-Glutamate; 2-Oxoglutarate; Oxaloacetate; Glycine; L-Alanine; L-Lysine; L-Aspartate; L-Arginine; L-Glutamine; L-Serine; L-Methionine; L-Ornithine; L-Phenylalanine; Acetaldehyde; L-Cysteine; D-Alanine; Putrescine; L-Histidine; L-Proline; Phenylpyruvate; L-Threonine; D-Glutamate; D-Aspartate; 5-Aminopentanoate; 2,5-Dioxopentanoate; D-Ornithine; N-Acetyl-L-glutamate; LL-2,6-Diaminoheptanedioate; meso-2,6-Diaminoheptanedioate; UDP-N-acetylmuramoyl-L-alanyl-D-glutamate; D-Lysine; D-Serine; D-Proline; D-Arginine; D-Cysteine; D-Glutamine; D-Threonine; D-Methionine; D-Alanyl-D-alanine; 5-Amino-2-oxopentanoic acid; Hydroxyproline; 4-Methylthio-2-oxobutanoic acid; Bacitracin; Cadaverine; D-Lombricine; 5-Oxo-D-proline; D-Phenylalanine; N-Phospho-D-lombricine; 6-Amino-2-oxohexanoate; 2-Amino-4-oxopentanoic acid; cis-4-Hydroxy-D-proline; 1-Pyrroline-2-carboxylate; 5-Guanidino-2-oxopentanoate; 5-D-Glutamyl-D-glutamyl-peptide; (2R,4S)-2,4-Diaminopentanoate; O-D-Alanyl-poly(ribitol phosphate); 1-Pyrroline-4-hydroxy-2-carboxylate; D-Alanyl-alanyl-poly(glycerolphosphate); (2R,5S)-2,5-Diaminohexanoate; N-Acetyl-D-phenylalanine; 2-Amino-5-oxohexanoate; Linatine; 2-Oxo-4-hydroxy-5-aminovalerate; Pyrrole-2-carboxylate; D-Histidine; Staphylopine; (2S)-2-Amino-4-{[(1R)-1-carboxy-2-(1H-imidazol-4-yl)ethyl]amino}butanoate; N-Acetyl-D-glutamate

Related pathways:
Glycolysis / Gluconeogenesis; Citrate cycle (TCA cycle); Alanine, aspartate and glutamate metabolism; Glycine, serine and threonine metabolism; Cysteine and methionine metabolism; Lysine biosynthesis; Lysine degradation; Arginine and proline metabolism; Histidine metabolism; Phenylalanine metabolism; Pyruvate metabolism

References:
Miyamoto T and Homma H. D-Amino acid metabolism in bacteria. J Biochem 170:5-13 (2021) PMID:33788945
Ghssein G et al. Biosynthesis of a broad-spectrum nicotianamine-like metallophore in Staphylococcus aureus. Science 352:1105-9 (2016) PMID:27230378
